# Efferocytosis - Myxococcus faecalis
KEGG pathway mfae04148
Organism: Myxococcus faecalis (Prokaryotes > Bacteria > Myxococcota > Myxococcus)
The steps and any description are KEGG's general ones. This genome's genes are matched to them by orthology.
Only part of this genome's gene assignments is listed here.
Class: Cellular Processes > Transport and catabolism

Genes:
* VZP55_39860: arginase family protein [K01476; EC 3.5.3.1]
